Protein lipoylation via exogenous pathway in Anaerosporomusa subterranea

Class: Protein modification. Proteins placed by automatic annotation (unreviewed entries).

Sub-pathway: protein N(6)-(lipoyl)lysine from lipoate
Step 1 of 2: lipoate--protein ligase (EC 6.3.1.20). Genes: AXX12_07085 (A0A154BQM2)
  L-lysyl-[lipoyl-carrier protein] + (R)-lipoate + ATP = N(6)-[(R)-lipoyl]-L-lysyl-[lipoyl-carrier protein] + AMP + diphosphate + H(+) [RHEA:49288]
